Cell wall organisation > lignin > monolignol conjugation and polymerization > lignin peroxidase
Lonicera japonica, MapMan bin assignment (PLAZA 5.0)

Identifier: 21.6.2.3
Parent bin: Cell wall organisation > lignin > monolignol conjugation and polymerization

Genes assigned to this bin (3):
- Lj2A459T41
- Lj4A209T43
- Lj4A33T87
